Protoporphyrin-IX biosynthesis in Sphaerulina musiva SO2202

Class: Porphyrin-containing compound metabolism. Proteins placed by automatic annotation (unreviewed entries).

Sub-pathway: 5-aminolevulinate from glycine
Step 1 of 1: 5-aminolevulinate synthase (EC 2.3.1.37). Genes: SEPMUDRAFT_126177 (N1QGY8)
  succinyl-CoA + glycine + H(+) = 5-aminolevulinate + CO2 + CoA [RHEA:12921]

Sub-pathway: coproporphyrinogen-III from 5-aminolevulinate
Step 1 of 4: porphobilinogen synthase (EC 4.2.1.24). Genes: SEPMUDRAFT_152154 (M3BQX0)
  2 5-aminolevulinate = porphobilinogen + 2 H2O + H(+) [RHEA:24064]
Step 2 of 4: hydroxymethylbilane synthase (EC 2.5.1.61). Genes: SEPMUDRAFT_147583 (M3DCN2)
  4 porphobilinogen + H2O = hydroxymethylbilane + 4 NH4(+) [RHEA:13185]
Step 4 of 4: uroporphyrinogen decarboxylase (EC 4.1.1.37). Genes: SEPMUDRAFT_125420 (M3CIR8)
  uroporphyrinogen III + 4 H(+) = coproporphyrinogen III + 4 CO2 [RHEA:19865]
  uroporphyrinogen I + 4 H(+) = coproporphyrinogen I + 4 CO2 [RHEA:31239]

Sub-pathway: protoporphyrin-IX from protoporphyrinogen-IX
Step 1 of 1: protoporphyrinogen oxidase (EC 1.3.3.4). Genes: SEPMUDRAFT_149326 (M3CG30)
  protoporphyrinogen IX + 3 O2 = protoporphyrin IX + 3 H2O2 [RHEA:25576]

Not placed at a step:
Other members. Genes: SEPMUDRAFT_86358 (M3AZI8), SEPMUDRAFT_37075 (M3CQQ4), SEPMUDRAFT_147513 (M3DD09)
